Carbohydrates and related molecules in Salipaludibacillus agaradhaerens DSM 8721
Subsystem of EMBL GEMs Salipaludibacillus agaradhaerens DSM 8721, a genome-scale metabolic model of Salipaludibacillus agaradhaerens DSM 8721. It holds 11 reactions and 10 genes.
The model file names no subsystems; reactions are grouped by the subsystem or pathway that their identifiers have in BiGG, VMH, KEGG or MetaCyc, so a group may be only a fragment of its pathway.

- H2O + NAD+ + Hexanal → 2 H+ + Hexanoate (n-C6:0) + NADH in the cytosol. Aldehyde dehydrogenase  hexanal  NAD (EC 1.2.1.3, 1.2.1.36, 1.2.1.48), no gene assigned.
- L-Arabinose + H+ + NADPH ⇌ NADP+ + L Arabinitol in the cytosol. Arabinose reductase (EC 1.1.1.2, 1.1.1.21), encoded by WP_078578873.1.
- H2O + Cellobiose → 2 D-Glucose in the extracellular space. Beta glucosidase  cellobiose (EC 3.2.1.21, 3.2.1.74), encoded by WP_078578741.1.
- H2O + Alpha Methyl D glucoside → D-Glucose + Methanol in the extracellular space. Beta glucosidase  methyl alpha D glucoside (EC 3.2.1.21), encoded by WP_078578741.1.
- H2O + Beta Methylglucoside → D-Glucose + Methanol in the extracellular space. Beta glucosidase (EC 3.2.1.21), encoded by WP_078578741.1.
- 2 Glyoxylate + H+ → CO2 + 2 Hydroxy 3 oxopropanoate in the cytosol. Glyoxalate carboligase (EC 4.1.1.47), no gene assigned.
- (R)-Glycerate + NAD+ ⇌ H+ + NADH + 2 Hydroxy 3 oxopropanoate in the cytosol. 2 hydroxy 3 oxopropionate reductase  NAD (EC 1.1.1, 1.1.1.60), encoded by WP_078578874.1.
- 3 H2O + Alpha L Arabinan → 3 L-Arabinose in the extracellular space. Alpha N arabinofuranosidase, encoded by WP_078578978.1 or WP_078579970.1.
- 2-Methylcitrate ⇌ Methylisocitrate in the cytosol. Methyl cis aconitase, no gene assigned.
- H2O + Salicin 6-phosphate → D-Glucose 6-phosphate + 2 Hydroxymethyl phenol in the cytosol. Salicin 6 phosphate glucohydrolase (EC 3.2.1.86), encoded by WP_078578724.1 or WP_078580011.1.
- FADH2 [cytosol] + 2 H+ [extracellular space] + Menaquinone 7 [cytosol] → FAD [cytosol] + 2 H+ [cytosol] + Menaquinol 7 [cytosol]. Succinate dehydrogenase, encoded by WP_078579593.1 and WP_078579594.1 and WP_078580033.1.